Hedgehog signaling
Organism: Canis familiaris. WikiPathways WP47.
This pathway was inferred from Homo sapiens pathway WP47.gpml (WP47_r141979) with a 100.0% conversion rate.
Classified as: Hedgehog signaling pathway

The Hedgehog family of proteins are signaling proteins that are crucial for a number of physiological processes including morphogenesis during development. In adult organisms, it is also involved in the regulation of theca cell development in growing follicles and in regulating the development and function of the somatic cells of the testis. Vertebrates are known to have 3 Hedgehog genes, which show different spatio-temporal expression patterns and perform specialized functions. These are - Desert hedgehog (Dhh), Indian hedgehog (Ihh), and Sonic hedgehog (Shh). The Patched (PTCH) proteins (Patched 1 and Patched 2 - PTCH1 and PTCH2) serve as receptors for the Hedgehog proteins. In the 'off' state, PTCH receptors inhibit the Smo protein by mechanism(s) which are still not understood completely. In this state, the Gli2/3 Zn-finger transcription factors are phosphorylated and processed in a proteasome-dependent manner to generate a transcriptionally repressor form. SUFU, a cytoplasmic protein, was also found to interact with all the three Gli proteins resulting in the repression of its transcriptional activity. In the 'Signaling cell', which is the cell which secretes the Hedgehog proteins, an active ligand is produced following processing of the precursor Hedgehog protein. This processing involves autocleavage by the catalytic domain and bi-lipidation (cholesterol moiety at C-terminus and palmitate at the N-terminus) of the Hedgehog protein. These active ligands travel to the 'responding cell' via interactions with glypicans and megalin. On the responding cell, the active ligand interacts with PATCHED 1 (PTCH1) and PATCHED 2 (PTCH2), which results in the activation and translocation of Smoothed (Smo) to the cilium(plasma membrane in Drosophila). Activation of Smo results in the inhibition of Gli proteolysis and the production of the transcriptional repressor form. This might also promote the formation of the transcription activator form of the protein. The G-protein coupled receptor kinase-2 enhances the association between β-arrestin 2 and Smo probably by phosphorylating Smo. The two proteins also mediates increased internalization of Smo in a clathrin- dependent process and increased Hedgehog signaling. Kif7, a Drosophila Costal2 (Cos2) homolog, is capable of interacting with the Gli proteins and is known to exert positive and negative effects on Hedgehog signaling. The Fused (Fu) homolog, which can form a complex with Kif7, Gli and and SuFu (similar to Drosophila Gli, Cos2, Su and SuFu) may also be involved in the regulation of this pathway.


Please access this pathway at NetSlim database.

If you use this pathway, please cite the following paper:
Kandasamy, K., Mohan, S. S., Raju, R., Keerthikumar, S., Kumar, G. S. S., Venugopal, A. K., Telikicherla, D., Navarro, J. D., Mathivanan, S., Pecquet, C., Gollapudi, S. K., Tattikota, S. G., Mohan, S., Padhukasahasram, H., Subbannayya, Y., Goel, R., Jacob, H. K. C., Zhong, J., Sekhar, R., Nanjappa, V., Balakrishnan, L., Subbaiah, R., Ramachandra, Y. L., Rahiman, B. A., Prasad, T. S. K., Lin, J., Houtman, J. C. D., Desiderio, S., Renauld, J., Constantinescu, S. N., Ohara, O., Hirano, T., Kubo, M., Singh, S., Khatri, P., Draghici, S., Bader, G. D., Sander, C., Leonard, W. J. and Pandey, A. (2010). NetPath: A public resource of curated signal transduction pathways.  Genome Biology . 11:R3.

Steps of the pathway (the order is not curated; it follows the arrows of the diagram):
1. PTCH2 leads to SMO
2. SMO leads to SMO (dashed line)
3. SMO leads to ARNTL (BMAL1)
4. SMO leads to (GLI2, GLI1, GLI3) (dashed line)
5. PTCH1 leads to SMO
6. GRK2 leads to SMO
7. SUFU leads to (GLI2, GLI1, GLI3)
8. SUFU leads to SUFU (dashed line)
9. SUFU leads to SAP18
10. SUFU leads to (GLI1, GLI2, GLI3)
11. KIF7 leads to (GLI2, GLI1, GLI3) ([19549984,19666503,19592253] have shown that N terminus end of Kif7 interacts with Gli2 by immunoprecipitation and western blotting in Cos7 cells and in NIH 3T3 cells.)
12. STK36 leads to (GLI2, GLI1, GLI3)
13. (GLI2, GLI1, GLI3) leads to (GLI1, GLI2, GLI3) (dashed line)
14. STK36 leads to (GLI1, GLI2, GLI3)
15. IHH -- IHH
16. DHH -- DHH
17. GLI2 -- GLI2
18. GLI1 -- GLI1

Also drawn, without a connecting line: SIN3A

Gene products (16): GRK2, IHH, GLI2, SHH, SAP18, SMO, STK36, GLI1, DHH, GLI3, SUFU, BMAL1, PTCH2, KIF7, PTCH1, SIN3A

Diagram labels: LEGEND; Protein; mRNA; Enzyme complex; Protein-protein interaction; Protein-protein dissociation; Leads to through unknown mechanism; Positive regulation of gene expression; Negative regulation of gene expression; Auto catalysis; Cilia; Acetylation; Deacetylation; Phosphorylation; Dephosphorylation; Endosomes; Sumoylation; Desumoylation; Ubiquitination; Deubiquitination; Methylation; Demethylation; Palmitoylation; Proteolytic cleavage; Inhibition; Transport; Induced catalysis; Translocation; Plasma membrane; Cytoplasm; Extracellular; Endosome; Endoplasmic reticulum; Golgi apparatus; Mitochondrion; Nucleus
References:
- Kandasamy K et al. (2010) NetPath: a public resource of curated signal transduction pathways. Genome Biol. PMID 20067622